Purine nucleoside salvage in Tsukamurella spumae

Class: Purine metabolism. Proteins placed by automatic annotation (unreviewed entries).

Member: purine-nucleoside phosphorylase (EC 2.4.2.1). Genes: HF999_17660 (A0A846X915)
  a purine 2'-deoxy-D-ribonucleoside + phosphate = a purine nucleobase + 2-deoxy-alpha-D-ribose 1-phosphate [RHEA:36431]
